Organism: Paenimyroides viscosum. Proteins placed by automatic annotation (unreviewed entries).

Sub-pathway: D-alanine from L-alanine
Step 1 of 1: alanine racemase (EC 5.1.1.1). Genes: EG242_07355 (A0A3P1B2V7)
  L-alanine = D-alanine [RHEA:20249]

Pathway: D-alanine biosynthesis (amino-acid biosynthesis) in Paenimyroides viscosum.
